Organism: Rhodovulum strictum. Proteins placed by automatic annotation (unreviewed entries).

Member: acyl phosphate:glycerol-3-phosphate acyltransferase (EC 2.3.1.275). Genes: plsY (GH815_01810, A0A844BFE1)
  an acyl phosphate + sn-glycerol 3-phosphate = a 1-acyl-sn-glycero-3-phosphate + phosphate [RHEA:34075]
Member: phosphate acyltransferase (EC 2.3.1.274). Genes: plsX (GH815_04530, A0A844BH04)
  a fatty acyl-[ACP] + phosphate = an acyl phosphate + holo-[ACP] [RHEA:42292]

Pathway: phospholipid metabolism (lipid metabolism) in Rhodovulum strictum.
